AGORA2 Bartonella quintana RM 11: Purine synthesis
Organism: Bartonella quintana RM 11
11 reactions and 13 genes.

reaction | equation | compartment | EC | gene rule | PMID
ADSL1r: adenylsuccinate lyase | N6-(1,2-Dicarboxyethyl)-AMP <-> AMP + Fumarate | cytosol | 4.3.2.2 | (RM11_RS03735 or purB [WP_014924167.1]) or (RM11_RS03735 or purB [WP_014924167.1]) | -
ADSL2r: adenylosuccinate lyase | (S)-2-[5-Amino-1-(5-phospho-D-ribosyl)imidazole-4-carboxamido]succinate <-> 5-Amino-1-(5-Phospho-D-ribosyl)imidazole-4-carboxamide + Fumarate | cytosol | 4.3.2.2 | (purB [WP_014924167.1] or RM11_RS03735) or (RM11_RS03735 or purB [WP_014924167.1]) | -
AICART: Phosphoribosylaminoimidazolecarboxamide Formyltransferase | 10-Formyltetrahydrofolate + 5-Amino-1-(5-Phospho-D-ribosyl)imidazole-4-carboxamide <-> 5-Formamido-1-(5-phospho-D-ribosyl)imidazole-4-carboxamide + 5,6,7,8-Tetrahydrofolate | cytosol | 2.1.2.3 | 1225179.3.1595_12.peg | -
IMPC: IMP Cyclohydrolase | Water + IMP <-> 5-Formamido-1-(5-phospho-D-ribosyl)imidazole-4-carboxamide | cytosol | 2.1.2.3, 3.5.4.10 | 1225179.3.1595_12.peg | -
GLUPRT: Glutamine Phosphoribosyldiphosphate Amidotransferase | L-glutamine + Water + 5-Phospho-alpha-D-ribose 1-diphosphate -> L-glutamate + Diphosphate + 5-Phospho-beta-D-ribosylamine | cytosol | 2.4.2.14 | 1225179.3.566.peg | -
PRAGS: phosphoribosylglycinamide synthetase | ATP + Glycine + 5-Phospho-beta-D-ribosylamine -> ADP + N1-(5-Phospho-D-ribosyl)glycinamide + proton + hydrogenphosphate | cytosol | 6.3.4.13 | 1225179.3.447.peg | -
GARFTi: phosphoribosylglycinamide formyltransferase, irreversible | 10-Formyltetrahydrofolate + N1-(5-Phospho-D-ribosyl)glycinamide -> N2-Formyl-N1-(5-phospho-D-ribosyl)glycinamide + proton + 5,6,7,8-Tetrahydrofolate | cytosol | 2.1.2.2 | 1225179.3.900_3.peg | -
PRFGS: Phosphoribosylformylglycinamidine Synthase | ATP + N2-Formyl-N1-(5-phospho-D-ribosyl)glycinamide + L-glutamine + Water -> ADP + 2-(Formamido)-N1-(5-phospho-D-ribosyl)acetamidine + L-glutamate + proton + hydrogenphosphate | cytosol | 6.3.5.3 | 1225179.3.910_7.peg or 1225179.3.911_6.peg or 1225179.3.913_5.peg | -
PRAIS: phosphoribosylaminoimidazole synthase | ATP + 2-(Formamido)-N1-(5-phospho-D-ribosyl)acetamidine -> ADP + 5-amino-1-(5-phospho-D-ribosyl)imidazole + 2 proton + hydrogenphosphate | cytosol | 6.3.3.1 | 1225179.3.899_8.peg | -
AIRC4: Phosphoribosylaminoimidazole carboxylase | 5-amino-1-(5-phospho-D-ribosyl)imidazole + ATP + Bicarbonate -> 5-amino-1-(5-phospho-D-ribosyl)imidazole-4-carboxylate + ADP + proton + hydrogenphosphate | cytosol | 4.1.1.21 | 1225179.3.1382_22.peg or 1225179.3.1384_9.peg | -
PRASCSi: phosphoribosylaminoimidazolesuccinocarboxamide synthase | 5-amino-1-(5-phospho-D-ribosyl)imidazole-4-carboxylate + L-aspartate + ATP -> (S)-2-[5-Amino-1-(5-phospho-D-ribosyl)imidazole-4-carboxamido]succinate + ADP + proton + hydrogenphosphate | cytosol | 6.3.2.6 | 1225179.3.909_10.peg | -